Pentose phosphate pathway in Halorhabdus utahensis DSM 12940

Class: Carbohydrate degradation. Proteins placed by automatic annotation (unreviewed entries).

Sub-pathway: D-ribose 5-phosphate from D-ribulose 5-phosphate (non-oxidative stage)
Step 1 of 1: ribose-5-phosphate isomerase (EC 5.3.1.6). Genes: rpiA (Huta_0832, C7NUC0)
  aldehydo-D-ribose 5-phosphate = D-ribulose 5-phosphate [RHEA:14657]

Sub-pathway: D-glyceraldehyde 3-phosphate and beta-D-fructose 6-phosphate from D-ribose 5-phosphate and D-xylulose 5-phosphate (non-oxidative stage)
Step 2 of 3: transaldolase (EC 2.2.1.2). Genes: tal (Huta_0859, C7NUE5)
  D-sedoheptulose 7-phosphate + D-glyceraldehyde 3-phosphate = D-erythrose 4-phosphate + beta-D-fructose 6-phosphate [RHEA:17053]
